LYL1
Organism: Homo sapiens
Evidence: text mining, prediction, high-throughput screens or automatic expansion of pathway diagrams; not curated as such by hand
Identifier: P12980
Protein name: Protein lyl-1

Text-mined or predicted regulation:
1. GATA3 (Trans-acting T-cell-specific transcription factor GATA-3) induces transcription of LYL1 [ExTRI; PMID 22848398]
2. Transcription factors without a cited paper, each regulates transcription of LYL1: BATF, CCNT2, FOSL1, GATA1, HMGN3 [ENCODE-proximal]; CEBPA, SPI1 [ARACNe-GTEx, PAZAR, DoRothEA confidence D]; CREM, E2F5, GFI1B, IRF2, IRF9, KLF13, LYL1, MBD2, MYNN, NEUROD1, NFE2L2, NR4A1, SMAD1, TCF3, TFDP1, THAP1, ZBED1, ZKSCAN1, ZNF197, ZNF639, ZNF740 [ReMap, DoRothEA confidence D]; CTCF [ENCODE-distal, PAZAR, DoRothEA confidence D]; CTCFL, E2F6 [ENCODE-distal, ReMap, DoRothEA confidence D]; EGR1, ETS1, HNF4A, PRDM14 [PAZAR, DoRothEA confidence D]; EP300, IRF1, MAX, RAD21 [ENCODE-distal]; FLI1 [ARACNe-GTEx, RegNetwork, TRED, DoRothEA confidence D]; KLF1 [HOCOMOCO, ReMap, DoRothEA confidence C]; SREBF1 [JASPAR, ReMap, DoRothEA confidence C]; TAL1 [ARACNe-GTEx, ENCODE-proximal, PAZAR, DoRothEA confidence D]; ZBTB7A [ENCODE-distal, ENCODE-proximal, ReMap, DoRothEA confidence D]